L-methionine biosynthesis via de novo pathway in Burkholderia mayonis

Class: Amino-acid biosynthesis. Proteins placed by automatic annotation (unreviewed entries).

Sub-pathway: L-homoserine from L-aspartate
Step 1 of 3: aspartate kinase (EC 2.7.2.4). Genes: WS70_06560 (A0A1B4FD68)
  L-aspartate + ATP = 4-phospho-L-aspartate + ADP [RHEA:23776]
Step 2 of 3: aspartate-semialdehyde dehydrogenase (EC 1.2.1.11). Genes: asd (WS70_25940, A0A1B4FNC5)
  L-aspartate 4-semialdehyde + phosphate + NADP(+) = 4-phospho-L-aspartate + NADPH + H(+) [RHEA:24284]

Sub-pathway: O-succinyl-L-homoserine from L-homoserine
Step 1 of 1: homoserine O-succinyltransferase (EC 2.3.1.46). Genes: metX (WS70_16665, A0A1B4FHZ7)
  L-homoserine + succinyl-CoA = O-succinyl-L-homoserine + CoA [RHEA:22008]

Sub-pathway: L-homocysteine from O-succinyl-L-homoserine
Step 1 of 1. Genes: metZ (WS70_25880, A0A1B4FQ84)
  O-succinyl-L-homoserine + hydrogen sulfide = L-homocysteine + succinate [RHEA:27826]

Sub-pathway: L-methionine from L-homocysteine (MetE route)
Step 1 of 1: 5-methyltetrahydropteroyltriglutamate--homocysteine S-methyltransferase (EC 2.1.1.14). Genes: metE (WS70_12785, A0A1B4FFX4)
  5-methyltetrahydropteroyltri-L-glutamate + L-homocysteine = tetrahydropteroyltri-L-glutamate + L-methionine [RHEA:21196]

Sub-pathway: L-methionine from L-homocysteine (MetH route)
Step 1 of 1: methionine synthase (EC 2.1.1.13). Genes: WS70_15515 (A0A1B4FH89)
  (6S)-5-methyl-5,6,7,8-tetrahydrofolate + L-homocysteine = (6S)-5,6,7,8-tetrahydrofolate + L-methionine [RHEA:11172]

Not placed at a step:
Other members. Genes: WS70_07780 (A0A1B4FDI5)
